Organism: Drosophila hydei. Proteins placed by automatic annotation (unreviewed entries).

Member: diphosphomevalonate decarboxylase (EC 4.1.1.33). Genes: LOC115483462 (A0A6J2SZT1)
  (R)-5-diphosphomevalonate + ATP = isopentenyl diphosphate + ADP + CO2 + phosphate [RHEA:23732]

Pathway: cholesterol biosynthesis (steroid biosynthesis) in Drosophila hydei.
